S-adenosylmethioninamine biosynthesis in Chara braunii

Class: Amine and polyamine biosynthesis. Proteins placed by automatic annotation (unreviewed entries).

Sub-pathway: S-adenosylmethioninamine from S-adenosyl-L-methionine
Step 1 of 1: adenosylmethionine decarboxylase (EC 4.1.1.50). Genes: CBR_g72657 (A0A388KA10)
  S-adenosyl-L-methionine + H(+) = S-adenosyl 3-(methylsulfanyl)propylamine + CO2 [RHEA:15981]
